Organism: Spinacia oleracea
Source: PlantRegMap (part 2 of 3)
Method: promoter scan with the factor's binding motif, no further support

Genes with the motif in their promoter, continued:
Sp_149820_edoq, Sp_149900_angr, Sp_149940_zrou, Sp_150200_gxps, Sp_150590_jesg, Sp_150610_iwud, Sp_151031z5941, Sp_151340_smoh, Sp_151341z5952, Sp_151801z5982, Sp_151801z5983, Sp_151801z5985, Sp_151801z5987, Sp_151801z5989, Sp_151801z5990, Sp_151880_payx, Sp_151990_chpm, Sp_152011z5995, Sp_152011z5997, Sp_152011z5998, Sp_152040_tcyr, Sp_152080_fohz, Sp_152110_cuyk, Sp_152230_cmxt, Sp_152351z6014,
Sp_152420_xept, Sp_152570_trzn, Sp_152580_qpzj, Sp_152931z6033, Sp_153001z6038, Sp_153021z6044, Sp_153130_ofuz, Sp_153180_ezio, Sp_153370_kfez, Sp_153380_yixq, Sp_153440_kdst, Sp_153480_qkxk, Sp_153640_woah, Sp_153760_kkwz, Sp_154170_nywa, Sp_154231z6102, Sp_154330_utxu, Sp_154440_srtz, Sp_154730_oyuy, Sp_154740_sycp, Sp_154811z6122, Sp_154841z6128, Sp_154841z6129, Sp_154841z6130, Sp_154841z6131,
Sp_154841z6137, Sp_154841z6140, Sp_154841z6142, Sp_154841z6143, Sp_154841z6158, Sp_154841z6161, Sp_154841z6162, Sp_154841z6163, Sp_155181z6184, Sp_155190_zhtt, Sp_155231z6187, Sp_155270_iufk, Sp_155480_iagh, Sp_155531z6204, Sp_155590_ucgq, Sp_155620_oaui, Sp_155630_zftr, Sp_155860_sged, Sp_155940_geqg, Sp_156101z6236, Sp_156101z6237, Sp_156101z6238, Sp_156101z6239, Sp_156101z6240, Sp_156101z6244,
Sp_156101z6249, Sp_156101z6250, Sp_156101z6251, Sp_156101z6252, Sp_156101z6253, Sp_156101z6254, Sp_156101z6255, Sp_156101z6256, Sp_156101z6257, Sp_156101z6263, Sp_156101z6264, Sp_156101z6271, Sp_156101z6273, Sp_156101z6274, Sp_156101z6275, Sp_156450_izyj, Sp_156771z6298, Sp_157040_pzdo, Sp_157060_qjtp, Sp_157120_dufx, Sp_157161z6322, Sp_157240_ixnx, Sp_157341z6336, Sp_157341z6337, Sp_157341z6339,
Sp_157341z6341, Sp_157341z6343, Sp_157341z6344, Sp_157341z6346, Sp_157350_hukt, Sp_157351z6347, Sp_157351z6348, Sp_157351z6349, Sp_157351z6352, Sp_157351z6353, Sp_157351z6354, Sp_157351z6355, Sp_157351z6356, Sp_157351z6357, Sp_157361z6358, Sp_157361z6360, Sp_157361z6361, Sp_157361z6362, Sp_157361z6363, Sp_157361z6364, Sp_157361z6366, Sp_157361z6368, Sp_157361z6369, Sp_157361z6370, Sp_157361z6371,
Sp_157361z6372, Sp_157361z6374, Sp_157361z6375, Sp_157361z6376, Sp_157361z6379, Sp_157361z6380, Sp_157361z6381, Sp_157361z6382, Sp_157361z6383, Sp_157361z6384, Sp_157361z6385, Sp_157361z6386, Sp_157361z6389, Sp_157361z6390, Sp_157910_nwto, Sp_158260_wkku, Sp_158310_zffm, Sp_158470_ayrd, Sp_158591z6446, Sp_158640_wsok, Sp_158710_qpzz, Sp_158761z6449, Sp_158811z6454, Sp_158811z6455, Sp_158811z6457,
Sp_158811z6458, Sp_158811z6459, Sp_158811z6460, Sp_158811z6461, Sp_158811z6462, Sp_158811z6467, Sp_158811z6468, Sp_158811z6469, Sp_158811z6471, Sp_158811z6475, Sp_158811z6479, Sp_158811z6480, Sp_158811z6491, Sp_158811z6495, Sp_158811z6498, Sp_158811z6500, Sp_158920_xttu, Sp_158961z6520, Sp_159170_zgmm, Sp_159180_fpcn, Sp_159221z6531, Sp_159721z6553, Sp_159941z6569, Sp_160250_wnxf, Sp_160341z6594,
Sp_160681z6621, Sp_160711z6624, Sp_160900_eqah, Sp_161311z6649, Sp_161460_yazc, Sp_161481z6655, Sp_161550_iucq, Sp_161651z6664, Sp_161660_zqgd, Sp_161680_twzc, Sp_161990_stnk, Sp_162390_snqy, Sp_162400_ydym, Sp_162480_epto, Sp_162540_gcze, Sp_162670_hzuh, Sp_162671z6703, Sp_162840_gkqt, Sp_162901z6719, Sp_162941z6727, Sp_162960_ieoz, Sp_162971z6730, Sp_162971z6731, Sp_163060_ynmk, Sp_163120_ojwn,
Sp_163320_dafh, Sp_163330_ptsq, Sp_163381z6753, Sp_163430_djgj, Sp_163530_soak, Sp_163811z6785, Sp_163811z6786, Sp_163811z6788, Sp_163811z6789, Sp_163811z6792, Sp_163811z6793, Sp_163811z6794, Sp_163811z6795, Sp_163811z6796, Sp_163811z6798, Sp_163811z6799, Sp_163811z6800, Sp_163811z6803, Sp_163811z6810, Sp_163811z6811, Sp_163811z6812, Sp_163811z6815, Sp_163811z6817, Sp_163811z6818, Sp_163811z6821,
Sp_163811z6823, Sp_163811z6825, Sp_163811z6829, Sp_163960_hucy, Sp_164020_cmpp, Sp_164060_uses, Sp_164241z6859, Sp_164281z6867, Sp_164281z6869, Sp_164281z6871, Sp_164281z6872, Sp_164281z6874, Sp_164281z6875, Sp_164281z6879, Sp_164281z6882, Sp_164281z6884, Sp_164281z6888, Sp_164281z6889, Sp_164281z6892, Sp_164281z6893, Sp_164281z6895, Sp_164281z6897, Sp_164290_ioqd, Sp_164291z6900, Sp_164291z6903,
Sp_164291z6905, Sp_164291z6906, Sp_164291z6907, Sp_164291z6910, Sp_164291z6912, Sp_164291z6914, Sp_164291z6915, Sp_164291z6917, Sp_164291z6919, Sp_164291z6920, Sp_164291z6921, Sp_164291z6922, Sp_164291z6923, Sp_164291z6925, Sp_164291z6929, Sp_164291z6930, Sp_164291z6933, Sp_164291z6934, Sp_164291z6935, Sp_164300_rugz, Sp_164301z6937, Sp_164301z6938, Sp_164301z6942, Sp_164301z6945, Sp_164301z6946,
Sp_164301z6948, Sp_164301z6949, Sp_164301z6950, Sp_164301z6951, Sp_164301z6952, Sp_164301z6953, Sp_164301z6954, Sp_164301z6955, Sp_164301z6956, Sp_164301z6957, Sp_164301z6958, Sp_164301z6959, Sp_164301z6960, Sp_164301z6962, Sp_164301z6969, Sp_164390_xyuj, Sp_164411z6978, Sp_164781z6999, Sp_164781z7000, Sp_164781z7007, Sp_164781z7009, Sp_164781z7010, Sp_164781z7011, Sp_164781z7012, Sp_164781z7013,
Sp_164781z7014, Sp_164781z7016, Sp_164781z7017, Sp_164781z7020, Sp_164781z7022, Sp_164781z7023, Sp_164781z7024, Sp_164781z7025, Sp_164781z7026, Sp_164781z7027, Sp_164781z7029, Sp_164790_fkoh, Sp_164791z7033, Sp_164791z7034, Sp_164791z7036, Sp_164800_oyaw, Sp_164801z7040, Sp_164801z7041, Sp_164801z7042, Sp_164801z7043, Sp_164801z7044, Sp_164801z7045, Sp_164801z7046, Sp_164801z7047, Sp_164801z7048,
Sp_164801z7049, Sp_164801z7050, Sp_164801z7051, Sp_164801z7053, Sp_164801z7054, Sp_164801z7055, Sp_164801z7058, Sp_164801z7060, Sp_164801z7061, Sp_164801z7063, Sp_164801z7066, Sp_164801z7067, Sp_164801z7068, Sp_164801z7072, Sp_164801z7073, Sp_164801z7074, Sp_164801z7075, Sp_164801z7076, Sp_164801z7078, Sp_164801z7080, Sp_164801z7081, Sp_164801z7085, Sp_164801z7087, Sp_164801z7088, Sp_164801z7091,
Sp_164801z7095, Sp_164801z7096, Sp_164801z7097, Sp_164801z7099, Sp_164801z7100, Sp_164801z7101, Sp_164801z7103, Sp_164801z7106, Sp_164801z7107, Sp_164801z7108, Sp_164801z7109, Sp_164801z7113, Sp_164801z7114, Sp_164801z7115, Sp_164801z7116, Sp_164801z7117, Sp_164801z7118, Sp_164801z7119, Sp_164801z7122, Sp_164801z7124, Sp_164801z7125, Sp_164801z7127, Sp_164801z7128, Sp_164801z7130, Sp_164801z7131,
Sp_164920_emoj, Sp_164980_wzri, Sp_164990_hhwr, Sp_165300_igti, Sp_165311z7166, Sp_165390_zaew, Sp_165720_otsh, Sp_165841z7188, Sp_165841z7189, Sp_165841z7192, Sp_165841z7194, Sp_165850_qjux, Sp_165851z7196, Sp_165851z7197, Sp_165851z7198, Sp_165851z7199, Sp_165851z7200, Sp_165851z7202, Sp_165851z7203, Sp_165851z7204, Sp_165851z7205, Sp_165851z7206, Sp_165851z7207, Sp_165851z7210, Sp_165851z7211,
Sp_165851z7212, Sp_165851z7214, Sp_165851z7215, Sp_165851z7219, Sp_165851z7220, Sp_165870_rfnd, Sp_165901z7223, Sp_166030_pawr, Sp_166171z7241, Sp_166171z7242, Sp_166201z7245, Sp_166321z7254, Sp_166641z7279, Sp_166701z7280, Sp_166790_goce, Sp_166830_tofk, Sp_167140_hsqd, Sp_167161z7297, Sp_167261z7298, Sp_167261z7299, Sp_167261z7300, Sp_167261z7303, Sp_167261z7305, Sp_167271z7307, Sp_167271z7310,
Sp_167271z7313, Sp_167271z7316, Sp_167271z7317, Sp_167271z7318, Sp_167271z7319, Sp_167271z7321, Sp_167271z7322, Sp_167271z7323, Sp_167271z7324, Sp_167271z7325, Sp_167271z7328, Sp_167271z7329, Sp_167271z7330, Sp_167271z7332, Sp_167271z7335, Sp_167271z7336, Sp_167350_oeux, Sp_167780_haik, Sp_168130_wjci, Sp_168321z7387, Sp_168390_nkxx, Sp_168410_zhxn, Sp_168550_osxd, Sp_168610_ynpz, Sp_168900_zjjg,
Sp_169040_hhjy, Sp_169260_jaof, Sp_169270_jhmt, Sp_169280_chng, Sp_169340_gtah, Sp_169510_ucze, Sp_169610_zwpj, Sp_169771z7450, Sp_169771z7452, Sp_169901z7462, Sp_170021z7472, Sp_170031z7474, Sp_170150_prht, Sp_170250_eupw, Sp_170480_uwzm, Sp_170770_tdhd, Sp_170950_hymg, Sp_171121z7510, Sp_171291z7524, Sp_171291z7525, Sp_171291z7526, Sp_171291z7527, Sp_171291z7532, Sp_171291z7533, Sp_171291z7536,
Sp_171291z7538, Sp_171291z7541, Sp_171291z7542, Sp_171291z7543, Sp_171301z7549, Sp_171301z7552, Sp_171301z7553, Sp_171301z7557, Sp_171301z7558, Sp_171301z7559, Sp_171301z7561, Sp_171301z7565, Sp_171301z7566, Sp_171301z7567, Sp_171321z7569, Sp_171370_xsqw, Sp_171471z7582, Sp_171471z7583, Sp_171471z7584, Sp_171481z7585, Sp_171501z7588, Sp_171501z7590, Sp_171501z7592, Sp_171501z7593, Sp_171501z7597,
Sp_171501z7598, Sp_171501z7599, Sp_171501z7602, Sp_171501z7604, Sp_171501z7605, Sp_171501z7606, Sp_171641z7612, Sp_171641z7613, Sp_171651z7614, Sp_171651z7617, Sp_171651z7627, Sp_171651z7628, Sp_171651z7629, Sp_171651z7631, Sp_171651z7635, Sp_171651z7636, Sp_171651z7637, Sp_171651z7638, Sp_171651z7639, Sp_171651z7640, Sp_171651z7642, Sp_171651z7647, Sp_171651z7649, Sp_171651z7651, Sp_171651z7652,
Sp_171651z7653, Sp_171651z7654, Sp_171651z7655, Sp_171651z7656, Sp_171811z7673, Sp_171821z7676, Sp_171821z7678, Sp_171910_inaf, Sp_172121z7693, Sp_172130_mkfj, Sp_172211z7699, Sp_172260_ueis, Sp_172310_ryhm, Sp_172320_kziq, Sp_172360_cszh, Sp_172811z7738, Sp_172911z7744, Sp_172951z7749, Sp_173030_cchg, Sp_173070_xrri, Sp_173110_eqfa, Sp_173140_hyqm, Sp_173180_nrsk, Sp_173220_qxoi, Sp_173461z7778,
Sp_173490_ijks, Sp_173510_edrr, Sp_173561z7790, Sp_173921z7812, Sp_174010_tsyx, Sp_174021z7823, Sp_174021z7824, Sp_174021z7825, Sp_174021z7826, Sp_174021z7828, Sp_174021z7830, Sp_174021z7831, Sp_174021z7833, Sp_174021z7836, Sp_174021z7837, Sp_174021z7839, Sp_174021z7842, Sp_174021z7843, Sp_174021z7844, Sp_174021z7845, Sp_174021z7846, Sp_174021z7849, Sp_174021z7850, Sp_174021z7851, Sp_174021z7852,
Sp_174021z7853, Sp_174021z7855, Sp_174021z7857, Sp_174021z7862, Sp_174021z7864, Sp_174021z7865, Sp_174031z7868, Sp_174031z7871, Sp_174130_snxh, Sp_174230_idom, Sp_174331z7896, Sp_174370_qftm, Sp_174461z7899, Sp_174490_dgxn, Sp_174770_gwqa, Sp_174810_cpww, Sp_174841z7927, Sp_174880_padu, Sp_174890_kiax, Sp_175011z7944, Sp_175150_xara, Sp_175180_ieni, Sp_175250_zfot, Sp_175270_fqyt, Sp_175420_ayyz,
Sp_175630_upjm, Sp_176041z7996, Sp_176041z7997, Sp_176041z7998, Sp_176041z7999, Sp_176041z8000, Sp_176041z8001, Sp_176041z8002, Sp_176041z8003, Sp_176041z8005, Sp_176041z8010, Sp_176041z8011, Sp_176041z8012, Sp_176440_onxp, Sp_176820_rife, Sp_176850_damw, Sp_176880_swqf, Sp_177100_gthh, Sp_177320_psma, Sp_177380_ztxy, Sp_177721z8103, Sp_177750_pmop, Sp_177890_fzjj, Sp_177971z8119, Sp_177990_aopn,
Sp_178041z8123, Sp_178230_gaqz, Sp_178251z8142, Sp_178520_pyyn, Sp_178571z8154, Sp_178580_odqn, Sp_178610_gmim, Sp_178711z8161, Sp_178720_yexn, Sp_178840_tinf, Sp_179220_ofso, Sp_179340_judq, Sp_179410_igia, Sp_179411z8190, Sp_179411z8193, Sp_179411z8194, Sp_179411z8195, Sp_179411z8196, Sp_179411z8198, Sp_179411z8199, Sp_179411z8200, Sp_179411z8202, Sp_179411z8204, Sp_179411z8205, Sp_179411z8206,
Sp_179411z8207, Sp_179411z8208, Sp_179411z8209, Sp_179461z8217, Sp_179461z8218, Sp_179510_xfpp, Sp_179850_usox, Sp_179871z8249, Sp_180011z8257, Sp_180011z8258, Sp_180011z8259, Sp_180011z8260, Sp_180011z8263, Sp_180011z8266, Sp_180011z8272, Sp_180011z8276, Sp_180011z8278, Sp_180051z8280, Sp_180171z8282, Sp_180171z8283, Sp_180171z8285, Sp_180171z8287, Sp_180181z8289, Sp_180181z8290, Sp_180181z8291,
Sp_180181z8293, Sp_180181z8295, Sp_180181z8297, Sp_180181z8298, Sp_180181z8299, Sp_180181z8301, Sp_180181z8302, Sp_180181z8303, Sp_180181z8304, Sp_180181z8305, Sp_180181z8306, Sp_180650_hzxu, Sp_180671z8341, Sp_180671z8345, Sp_180671z8352, Sp_180671z8353, Sp_180671z8355, Sp_180671z8356, Sp_180671z8359, Sp_180671z8360, Sp_180671z8361, Sp_180671z8364, Sp_180671z8366, Sp_180671z8368, Sp_180671z8369,
Sp_180671z8370, Sp_180671z8373, Sp_180671z8374, Sp_180680_fqif, Sp_180681z8376, Sp_180740_resy, Sp_180880_kdyx, Sp_181141z8412, Sp_181180_rqno, Sp_181320_uqrf, Sp_181351z8422, Sp_181430_ukog, Sp_181450_mmqo, Sp_181600_gxde, Sp_181610_txks, Sp_181710_rmmi, Sp_181711z8452, Sp_181730_duce, Sp_181861z8464, Sp_181921z8472, Sp_181981z8487, Sp_181981z8489, Sp_181981z8491, Sp_181981z8492, Sp_181981z8493,
Sp_181981z8494, Sp_181981z8495, Sp_182081z8498, Sp_182081z8499, Sp_182081z8500, Sp_182081z8501, Sp_182090_zcnh, Sp_182091z8504, Sp_182121z8511, Sp_182220_jxzj, Sp_182511z8537, Sp_182660_oxth, Sp_182670_oujj, Sp_182680_dmom, Sp_182730_xmgx, Sp_182871z8557, Sp_183111z8572, Sp_183131z8582, Sp_183131z8587, Sp_183131z8588, Sp_183131z8589, Sp_183131z8590, Sp_183131z8591, Sp_183131z8593, Sp_183131z8597,
Sp_183131z8598, Sp_183131z8600, Sp_183131z8601, Sp_183131z8602, Sp_183131z8605, Sp_183131z8606, Sp_183131z8608, Sp_183131z8609, Sp_183131z8610, Sp_183131z8611, Sp_183131z8612, Sp_183131z8613, Sp_183131z8615, Sp_183131z8616, Sp_183131z8617, Sp_183131z8620, Sp_183131z8622, Sp_183131z8623, Sp_183131z8628, Sp_183140_qjgi, Sp_183141z8630, Sp_183141z8631, Sp_183141z8632, Sp_183151z8636, Sp_183151z8637,
Sp_183151z8639, Sp_183151z8642, Sp_183240_uenm, Sp_183501z8711, Sp_183561z8715, Sp_183800_utcg, Sp_183910_ezhk, Sp_183911z8727, Sp_183911z8729, Sp_183911z8732, Sp_183911z8736, Sp_183911z8737, Sp_183911z8738, Sp_183911z8739, Sp_183980_psck, Sp_183981z8747, Sp_183981z8748, Sp_183981z8749, Sp_183981z8751, Sp_183981z8752, Sp_183981z8753, Sp_183981z8754, Sp_183981z8756, Sp_183981z8757, Sp_183981z8758,
Sp_183981z8760, Sp_183981z8761, Sp_183981z8762, Sp_183990_cxey, Sp_183991z8766, Sp_183991z8767, Sp_184000_eoxe, Sp_184001z8769, Sp_184001z8771, Sp_184001z8772, Sp_184001z8773, Sp_184001z8774, Sp_184001z8775, Sp_184001z8778, Sp_184001z8779, Sp_184001z8780, Sp_184001z8782, Sp_184001z8783, Sp_184001z8784, Sp_184001z8785, Sp_184001z8789, Sp_184001z8790, Sp_184001z8791, Sp_184001z8792, Sp_184001z8793,
Sp_184001z8795, Sp_184010_kygh, Sp_184011z8798, Sp_184011z8802, Sp_184011z8803, Sp_184011z8804, Sp_184011z8808, Sp_184011z8809, Sp_184011z8810, Sp_184051z8822, Sp_184110_nunm, Sp_184121z8838, Sp_184121z8839, Sp_184121z8840, Sp_184121z8841, Sp_184121z8842, Sp_184121z8843, Sp_184121z8844, Sp_184121z8845, Sp_184121z8846, Sp_184121z8847, Sp_184121z8849, Sp_184121z8850, Sp_184121z8851, Sp_184121z8852,
Sp_184121z8853, Sp_184121z8854, Sp_184121z8855, Sp_184121z8856, Sp_184121z8857, Sp_184121z8858, Sp_184121z8863, Sp_184121z8864, Sp_184121z8867, Sp_184121z8868, Sp_184121z8870, Sp_184121z8871, Sp_184121z8872, Sp_184131z8873, Sp_184131z8874, Sp_184141z8875, Sp_184141z8876, Sp_184141z8877, Sp_184141z8878, Sp_184141z8879, Sp_184141z8880, Sp_184141z8881, Sp_184141z8882, Sp_184141z8883, Sp_184141z8885,
Sp_184141z8887, Sp_184141z8888, Sp_184141z8889, Sp_184141z8891, Sp_184281z8897, Sp_184281z8902, Sp_184361z8907, Sp_184760_qdmm, Sp_184801z8934, Sp_184850_wpwm, Sp_184980_tijr, Sp_185030_irxh, Sp_185320_dhph, Sp_185480_hyye, Sp_185490_zyff, Sp_185540_fmxc, Sp_185780_mquj, Sp_185781z8999, Sp_185791z9000, Sp_185850_krch, Sp_185870_qqeu, Sp_185900_hxrz, Sp_185980_gurn, Sp_186130_dyxo, Sp_186321z9043,
Sp_186371z9054, Sp_186480_ipmh, Sp_186501z9063, Sp_186501z9065, Sp_186830_eigd, Sp_186950_uzmo, Sp_187020_oxmk, Sp_187071z9116, Sp_187361z9151, Sp_187510_memx, Sp_187580_kfjg, Sp_187660_iipq, Sp_187690_iykj, Sp_187941z9179, Sp_187941z9181, Sp_187941z9182, Sp_187941z9184, Sp_187941z9188, Sp_187941z9189, Sp_187941z9191, Sp_187951z9197, Sp_187951z9198, Sp_187951z9199, Sp_187951z9206, Sp_187951z9207,
Sp_187951z9209, Sp_187951z9210, Sp_187951z9211, Sp_187951z9213, Sp_187951z9214, Sp_187951z9216, Sp_187951z9218, Sp_187961z9220, Sp_187961z9221, Sp_187961z9226, Sp_187961z9231, Sp_187961z9232, Sp_188050_cydp, Sp_188110_pffs, Sp_188150_kjqc, Sp_188170_jjoh, Sp_188300_ypmy, Sp_188350_xpkx, Sp_188500_wcju, Sp_188501z9267, Sp_188520_curt, Sp_188600_smdm, Sp_188691z9291, Sp_188730_yfoo, Sp_188771z9301,
Sp_188791z9311, Sp_188871z9337, Sp_189210_jeqc, Sp_189211z9369, Sp_189281z9387, Sp_189281z9393, Sp_189300_ukuc, Sp_189301z9399, Sp_189301z9400, Sp_189301z9401, Sp_189320_kxfa, Sp_189450_znzt, Sp_189631z9423, Sp_189721z9434, Sp_189721z9435, Sp_189721z9439, Sp_189721z9442, Sp_189721z9443, Sp_189721z9446, Sp_189721z9449, Sp_189721z9452, Sp_189721z9455, Sp_189721z9456, Sp_189721z9460, Sp_189721z9461,
Sp_189721z9462, Sp_189721z9463, Sp_189721z9465, Sp_189721z9471, Sp_189721z9472, Sp_189721z9473, Sp_189721z9474, Sp_189731z9475, Sp_189731z9476, Sp_189731z9477, Sp_189731z9478, Sp_189731z9481, Sp_189731z9482, Sp_189731z9483, Sp_189731z9486, Sp_189731z9487, Sp_189731z9494, Sp_189731z9495, Sp_189731z9496, Sp_189731z9502, Sp_189731z9505, Sp_189731z9508, Sp_189731z9509, Sp_189790_rzyz, Sp_189821z9519,
Sp_189821z9522, Sp_189821z9524, Sp_189821z9530, Sp_189821z9531, Sp_189821z9532, Sp_189821z9533, Sp_189821z9534, Sp_189821z9535, Sp_189821z9536, Sp_189821z9539, Sp_189921z9550, Sp_190340_jhfd, Sp_190341z9580, Sp_190341z9587, Sp_190341z9588, Sp_190341z9589, Sp_190351z9594, Sp_190351z9597, Sp_190351z9602, Sp_190351z9603, Sp_190351z9606, Sp_190351z9613, Sp_190351z9614, Sp_190361z9615, Sp_190361z9617,
Sp_190361z9619, Sp_190361z9621, Sp_190361z9623, Sp_190361z9624, Sp_190361z9629, Sp_190361z9633, Sp_190361z9634, Sp_190361z9638, Sp_190511z9656, Sp_190571z9669, Sp_190720_qpsu, Sp_190831z9686, Sp_190880_jsrj, Sp_190890_sjfq, Sp_190920_keaa, Sp_191050_ykma, Sp_191250_sucp, Sp_191301z9718, Sp_191481z9729, Sp_191821z9759, Sp_191930_rtss, Sp_192240_gtuc, Sp_192241z9782, Sp_192280_yksy, Sp_192381z9794,
Sp_192420_gfqd, Sp_192441z9807, Sp_192441z9808, Sp_192441z9809, Sp_192441z9811, Sp_192441z9812, Sp_192441z9813, Sp_192441z9814, Sp_192441z9815, Sp_192441z9816, Sp_192441z9818, Sp_192441z9820, Sp_192441z9821, Sp_192441z9822, Sp_192441z9823, Sp_192441z9825, Sp_192441z9834, Sp_192450_speq, Sp_192451z9835, Sp_192460_peqp, Sp_192461z9836, Sp_192461z9837, Sp_192461z9839, Sp_192461z9840, Sp_192461z9841,
Sp_192461z9842, Sp_192461z9843, Sp_192461z9845, Sp_192461z9847, Sp_192461z9848, Sp_192461z9849, Sp_192461z9850, Sp_192461z9851, Sp_192461z9852, Sp_192471z9853, Sp_192471z9854, Sp_192471z9856, Sp_192471z9862, Sp_192471z9863, Sp_192471z9865, Sp_192471z9866, Sp_192471z9867, Sp_192471z9869, Sp_192471z9870, Sp_192471z9872, Sp_192471z9875, Sp_192471z9879, Sp_192471z9882, Sp_192471z9883, Sp_192480_ahxx,
Sp_192481z9884, Sp_192481z9885, Sp_192481z9891, Sp_192481z9892, Sp_192481z9893, Sp_192481z9896, Sp_192481z9897, Sp_192481z9901, Sp_192481z9903, Sp_192530_afpp, Sp_192661z9923, Sp_192710_qtnn, Sp_192760_ipzu, Sp_192820_yzuj, Sp_193020_ryse, Sp_193080_qfpo, Sp_193091z9949, Sp_193111z9955, Sp_193591z9986, Sp_193781z10000, Sp_193781z10003, Sp_193781z10004, Sp_193781z10005, Sp_193781z10006, Sp_193781z10007,
Sp_193781z10008, Sp_193781z10014, Sp_193781z10015, Sp_193781z10016, Sp_193781z10018, Sp_193781z10019, Sp_193781z10021, Sp_193781z10022, Sp_193781z10025, Sp_193781z10026, Sp_193781z10027, Sp_193781z9993, Sp_193781z9996, Sp_193781z9997, Sp_193781z9998, Sp_193781z9999, Sp_193801z10031, Sp_193801z10032, Sp_193801z10033, Sp_193801z10036, Sp_193801z10037, Sp_193801z10038, Sp_193911z10043, Sp_194171z10060, Sp_194190_hxqe,
Sp_194241z10063, Sp_194300_miud, Sp_194421z10073, Sp_194510_tznd, Sp_194601z10085, Sp_194660_ejtp, Sp_194801z10107, Sp_194801z10109, Sp_194801z10113, Sp_194801z10114, Sp_194801z10115, Sp_194801z10117, Sp_194801z10120, Sp_194801z10121, Sp_194801z10122, Sp_194801z10123, Sp_194801z10124, Sp_194801z10125, Sp_194801z10126, Sp_194801z10128, Sp_194801z10131, Sp_194801z10135, Sp_194801z10136, Sp_194801z10137, Sp_194801z10138,
Sp_194801z10139, Sp_194801z10140, Sp_194810_pnup, Sp_194811z10141, Sp_194811z10142, Sp_194901z10154, Sp_195021z10163, Sp_195090_hckf, Sp_195140_qztw, Sp_195170_rids, Sp_195221z10180, Sp_195340_mcpp, Sp_195501z10206, Sp_195630_ifkk, Sp_195631z10218, Sp_195631z10221, Sp_195631z10223, Sp_195631z10224, Sp_195631z10225, Sp_195631z10226, Sp_195631z10227, Sp_195631z10230, Sp_195631z10231, Sp_195631z10232, Sp_195631z10234,
Sp_195631z10236, Sp_195631z10237, Sp_195631z10238, Sp_195631z10242, Sp_195631z10247, Sp_195631z10248, Sp_195631z10251, Sp_195631z10253, Sp_195631z10255, Sp_195631z10258, Sp_195631z10261, Sp_195631z10262, Sp_195641z10263, Sp_195641z10265, Sp_195641z10266, Sp_195641z10268, Sp_195641z10269, Sp_195651z10271, Sp_195651z10272, Sp_195651z10275, Sp_195651z10281, Sp_195651z10282, Sp_195651z10283, Sp_195651z10284, Sp_195651z10285,
Sp_195741z10295, Sp_195811z10312, Sp_195811z10313, Sp_195811z10320, Sp_195811z10321, Sp_195811z10322, Sp_195811z10325, Sp_195811z10326, Sp_195820_kunu, Sp_196100_tjuw, Sp_196131z10347, Sp_196181z10351, Sp_196671z10384, Sp_196701z10390, Sp_196711z10391, Sp_196740_rikn, Sp_196881z10406, Sp_197161z10436, Sp_197170_jfhe, Sp_197180_zzst, Sp_197321z10450, Sp_197321z10451, Sp_197350_ofxy, Sp_197351z10455, Sp_197351z10456,
Sp_197351z10457, Sp_197351z10458, Sp_197351z10459, Sp_197351z10460, Sp_197351z10461, Sp_197351z10463, Sp_197351z10465, Sp_197351z10467, Sp_197351z10468, Sp_197351z10470, Sp_197351z10476, Sp_197351z10477, Sp_197400_tptq, Sp_197430_kjqj, Sp_197531z10515, Sp_197531z10518, Sp_197531z10520, Sp_197531z10521, Sp_197531z10522, Sp_197531z10531, Sp_197531z10532, Sp_197531z10533, Sp_197540_ezno, Sp_197541z10538, Sp_197550_scpc,
Sp_197551z10544, Sp_197551z10546, Sp_197551z10547, Sp_197551z10548, Sp_197551z10549, Sp_197551z10551, Sp_197551z10552, Sp_197551z10553, Sp_197551z10555, Sp_197560_okoh, Sp_197561z10557, Sp_197561z10558, Sp_197561z10559, Sp_197561z10560, Sp_197561z10561, Sp_197561z10563, Sp_197561z10564, Sp_197561z10565, Sp_197561z10571, Sp_197561z10572, Sp_197561z10576, Sp_197561z10577, Sp_197670_jnoc, Sp_197720_oynz, Sp_197971z10605,
Sp_198051z10611, Sp_198051z10612, Sp_198051z10613, Sp_198051z10615, Sp_198051z10616, Sp_198051z10617, Sp_198051z10619, Sp_198051z10624, Sp_198051z10625, Sp_198131z10635, Sp_198281z10651, Sp_198380_qhms, Sp_198400_ifdq, Sp_198451z10663, Sp_198500_wfgi, Sp_198630_ipyo, Sp_198650_ppaw, Sp_198660_eyww, Sp_198661z10682, Sp_198740_jsxe, Sp_198891z10703, Sp_199031z10725, Sp_199041z10728, Sp_199041z10729, Sp_199041z10730

Regulon: Sp_103010_ortt targets
